Folate Metabolism in Thermosynechococcus elongatus BP 1
Subsystem of EMBL GEMs Thermosynechococcus elongatus BP 1, a genome-scale metabolic model of Thermosynechococcus elongatus BP 1. It holds 10 reactions and 9 genes.
The model file names no subsystems; reactions are grouped by the subsystem or pathway that their identifiers have in BiGG, VMH, KEGG or MetaCyc, so a group may be only a fragment of its pathway.

reaction | equation | compartment | EC | gene rule | PMID
GCALDD: Glycolaldehyde dehydrogenase | Glycolaldehyde + H2O + Nicotinamide adenine dinucleotide => Glycolate + 2 H+ + Nicotinamide adenine dinucleotide - reduced | cytosol | 1.2.1.21 | - | -
HPPK: 2-amino-4-hydroxy-6-hydroxymethyldihydropteridine diphosphokinase | ATP + 2 Amino 4 hydroxy 6 hydroxymethyl 7 8 dihydropteridine => AMP + H+ + 2 Amino 4 hydroxy 6 hydroxymethyl 7 8 dihydropteridine diphosphate | cytosol | - | NP_680969.1 | -
FOLD3: Dihydropteroate synthase | 4-Aminobenzoate + 2 Amino 4 hydroxy 6 hydroxymethyl 7 8 dihydropteridine diphosphate => Dihydropteroate + Diphosphate | cytosol | 2.5.1.15 | NP_680969.1 | -
FOMETRi: Aminomethyltransferase | 5-Formyltetrahydrofolate + H+ => H2O + 5,10-Methenyltetrahydrofolate | cytosol | 2.1.2.10 | NP_681534.1 or NP_681770.1 | -
MTHFC: Methenyltetrahydrofolate cyclohydrolase | H2O + 5,10-Methenyltetrahydrofolate <=> 10-Formyltetrahydrofolate + H+ | cytosol | 3.5.4.9 | NP_680812.1 | -
FTHFD: Formyltetrahydrofolate deformylase | 10-Formyltetrahydrofolate + H2O => Formate + H+ + 5,6,7,8-Tetrahydrofolate | cytosol | 3.5.1.10 | NP_680974.1 | -
GLYCL: Glycine Cleavage System | Glycine + Nicotinamide adenine dinucleotide + 5,6,7,8-Tetrahydrofolate => CO2 + 5,10-Methylenetetrahydrofolate + Nicotinamide adenine dinucleotide - reduced + Ammonium | cytosol | 2.1.2.10 | NP_681534.1 and NP_681658.1 and NP_682393.1 and NP_682468.2 | -
MTHFD: Methylenetetrahydrofolate dehydrogenase (NADP) | 5,10-Methylenetetrahydrofolate + Nicotinamide adenine dinucleotide phosphate <=> 5,10-Methenyltetrahydrofolate + Nicotinamide adenine dinucleotide phosphate - reduced | cytosol | 1.5.1.5 | NP_680812.1 | -
THFAT: Tetrahydrofolate aminomethyltransferase | H2O + 5,10-Methenyltetrahydrofolate => 5-Formyltetrahydrofolate + H+ | cytosol | 2.1.2.10 | - | -
MTHFR3: 5 10 methylenetetrahydrofolatereductase  NADPH | 2 H+ + 5,10-Methylenetetrahydrofolate + Nicotinamide adenine dinucleotide phosphate - reduced => 5-Methyltetrahydrofolate + Nicotinamide adenine dinucleotide phosphate | cytosol | 1.5.1.20 | NP_682561.1 | -

Genes: NP_680969.1, NP_681534.1, NP_681770.1, NP_680974.1, NP_681658.1, NP_682393.1, NP_682468.2, NP_680812.1, NP_682561.1